Riboflavin biosynthesis in Tenacibaculum todarodis

Class: Cofactor biosynthesis. Proteins placed by automatic annotation (unreviewed entries).

Sub-pathway: 2-hydroxy-3-oxobutyl phosphate from D-ribulose 5-phosphate
Step 1 of 1: 3,4-dihydroxy-2-butanone-4-phosphate synthase (EC 4.1.99.12). Genes: ribB (LPB136_05050, A0A1L3JHZ7)
  D-ribulose 5-phosphate = (2S)-2-hydroxy-3-oxobutyl phosphate + formate + H(+) [RHEA:18457]

Sub-pathway: 5-amino-6-(D-ribitylamino)uracil from GTP
Step 2 of 4: diaminohydroxyphosphoribosylaminopyrimidine deaminase (EC 3.5.4.26); 5-amino-6-(5-phosphoribosylamino)uracil reductase (EC 1.1.1.193). Genes: LPB136_01820 (A0A1L3JGD0)
  2,5-diamino-6-hydroxy-4-(5-phosphoribosylamino)-pyrimidine + H2O + H(+) = 5-amino-6-(5-phospho-D-ribosylamino)uracil + NH4(+) [RHEA:21868]
  5-amino-6-(5-phospho-D-ribitylamino)uracil + NADP(+) = 5-amino-6-(5-phospho-D-ribosylamino)uracil + NADPH + H(+) [RHEA:17845]

Sub-pathway: riboflavin from 2-hydroxy-3-oxobutyl phosphate and 5-amino-6-(D-ribitylamino)uracil
Step 1 of 2: 6,7-dimethyl-8-ribityllumazine synthase (EC 2.5.1.78). Genes: ribH (LPB136_02675, A0A1L3JGU2)
  (2S)-2-hydroxy-3-oxobutyl phosphate + 5-amino-6-(D-ribitylamino)uracil = 6,7-dimethyl-8-(1-D-ribityl)lumazine + phosphate + 2 H2O + H(+) [RHEA:26152]
